# A6JZA6
Organism: Rattus norvegicus (translated from human by orthology)
Evidence: text mining, prediction, high-throughput screens or automatic expansion of pathway diagrams; not curated as such by hand
Identifier: A6JZA6

Text-mined or predicted regulation:
Mef2a induces transcription of A6JZA6 [ExTRI; PMID 21893174]
Transcription factors without a cited paper, each regulates transcription of A6JZA6: A0A8I5ZMQ8, Gata3, Hnf4a, Mitf, Tfap2c [PAZAR, DoRothEA confidence D]; A6IQQ6, A6JMJ5 [ReMap, DoRothEA confidence D]